3,4-dihydroxybenzoate biosynthesis in Bradyrhizobium jicamae

Class: Aromatic compound metabolism. Proteins placed by automatic annotation (unreviewed entries).

Sub-pathway: 3,4-dihydroxybenzoate from 3-dehydroquinate
Step 2 of 2: 3-dehydroshikimate dehydratase (EC 4.2.1.118). Genes: CQ12_18335 (A0A0R3KGE0)
  3-dehydroshikimate = 3,4-dihydroxybenzoate + H2O [RHEA:24848]
